Lipoprotein biosynthesis (signal peptide cleavage) in Hymenobacter amundsenii

Class: Protein modification. Proteins placed by automatic annotation (unreviewed entries).

Other members. Genes: lspA (CDA63_08725, A0A246FNW6)
